Tetrahydrofolate biosynthesis in Alkalispirochaeta americana

Class: Cofactor biosynthesis. Proteins placed by automatic annotation (unreviewed entries).

Other members. Genes: SAMN05920897_102162 (A0A1N6P794)
